# Amino sugar and nucleotide sugar metabolism - Aequorivita iocasae
KEGG pathway aic00520
Organism: Aequorivita iocasae (Prokaryotes > Bacteria > Bacteroidota > Aequorivita)
Projected from a reference pathway through KEGG orthologs, so not all of it need apply to this organism.
Class: Metabolism > Glycan biosynthesis and metabolism

GDP-Man biosynthesis, Fru-6P => GDP-Man (module M01000, complete in this genome)
1) D-Fructose 6-phosphate <=> D-Mannose 6-phosphate. D-Mannose 6-phosphate <=> D-Fructose 6-phosphate (R00772, EC 5.3.1.8). Catalysed by mannose-6-phosphate isomerase: JK629_09475.
2) D-Mannose 6-phosphate <=> D-Mannose 1-phosphate (R01818, EC 5.4.2.8). Catalysed by phosphomannomutase: glmM (JK629_11385).
3) D-Mannose 1-phosphate <=> GDP-mannose. GTP + D-Mannose 1-phosphate <=> Diphosphate + GDP-mannose (R00885, EC 2.7.7.13). Catalysed by mannose-1-phosphate guanylyltransferase: JK629_02615.

UDP-MurNAc biosynthesis, Fru-6P => UDP-MurNAc (module M00995, partly present)
1) D-Fructose 6-phosphate => D-Glucosamine 6-phosphate. L-Glutamine + D-Fructose 6-phosphate <=> L-Glutamate + D-Glucosamine 6-phosphate (R00768, EC 2.6.1.16). Catalysed by glutamine---fructose-6-phosphate transaminase (isomerizing): glmS (JK629_03720).
2) D-Glucosamine 6-phosphate <=> alpha-D-Glucosamine 1-phosphate. Reaction R02060. No gene is listed for this step.
3) alpha-D-Glucosamine 1-phosphate => N-Acetyl-alpha-D-glucosamine 1-phosphate. Reaction R05332. No gene is listed for this step.
4) N-Acetyl-alpha-D-glucosamine 1-phosphate => UDP-N-acetyl-alpha-D-glucosamine. Reaction R00416. No gene is listed for this step.
5) UDP-N-acetyl-alpha-D-glucosamine => UDP-N-acetyl-3-(1-carboxyvinyl)-D-glucosamine. Phosphoenolpyruvate + UDP-N-acetyl-alpha-D-glucosamine <=> UDP-N-acetyl-3-(1-carboxyvinyl)-D-glucosamine + Orthophosphate (R00660, EC 2.5.1.7). Catalysed by UDP-N-acetylglucosamine 1-carboxyvinyltransferase: murA (JK629_14775).
6) UDP-N-acetyl-3-(1-carboxyvinyl)-D-glucosamine => UDP-N-acetylmuramate. UDP-N-acetylmuramate + NAD+ <=> UDP-N-acetyl-3-(1-carboxyvinyl)-D-glucosamine + NADH + H+ (R03191, EC 1.3.1.98). Catalysed by UDP-N-acetylmuramate dehydrogenase: murB (JK629_01250). Alternatively: UDP-N-acetylmuramate + NADP+ <=> UDP-N-acetyl-3-(1-carboxyvinyl)-D-glucosamine + NADPH + H+ (R03192, EC 1.3.1.98). Catalysed by UDP-N-acetylmuramate dehydrogenase: murB.

Further reactions
- 1,6-Anhydro-N-acetyl-beta-muramate => N-Acetylmuramic acid 6-phosphate. ATP + 1,6-Anhydro-N-acetyl-beta-muramate + H2O <=> ADP + N-Acetylmuramic acid 6-phosphate (R12755, EC 2.7.1.170). Catalysed by anhydro-N-acetylmuramic acid kinase: JK629_02735.
- alpha-D-Glucose 6-phosphate <=> D-Glucose 1-phosphate. D-Glucose 1-phosphate <=> alpha-D-Glucose 6-phosphate (R00959, EC 5.4.2.2). Catalysed by phosphoglucomutase: JK629_14720.
- UDP-glucose => UDP-glucuronate. UDP-glucose + H2O + 2 NAD+ <=> UDP-glucuronate + 2 NADH + 2 H+ (R00286, EC 1.1.1.22). Catalysed by UDPglucose 6-dehydrogenase: JK629_04835.
- UDP-glucose <=> UDP-alpha-D-galactose (R00291, EC 5.1.3.2). Catalysed by UDP-glucose 4-epimerase: galE (JK629_02965).
- UDP-N-acetyl-alpha-D-glucosamine <=> UDP-N-acetyl-D-galactosamine (R00418, EC 5.1.3.7). Catalysed by UDP-N-acetylglucosamine/UDP-N-acetyl-alpha-D-glucosaminouronate 4-epimerase: JK629_00650.
- UDP-N-acetyl-alpha-D-glucosamine <=> UDP-N-acetyl-D-mannosamine (R00420, EC 5.1.3.14). Catalysed by UDP-N-acetylglucosamine 2-epimerase (non-hydrolysing): wecB (JK629_04815).
- Chitobiose => N-Acetyl-D-glucosamine. Chitobiose + H2O <=> 2 N-Acetyl-D-glucosamine (R00022, EC 3.2.1.52). Catalysed by beta-N-acetylhexosaminidase: JK629_12915.
- N-Acetylmuramic acid 6-phosphate <=> N-Acetyl-D-glucosamine 6-phosphate. (R)-Lactate + N-Acetyl-D-glucosamine 6-phosphate <=> N-Acetylmuramic acid 6-phosphate + H2O (R08555, EC 4.2.1.126). Catalysed by N-acetylmuramic acid 6-phosphate etherase: murQ (JK629_10235).
- alpha-D-Glucose 6-phosphate <=> beta-D-Fructose 6-phosphate (R02740, EC 5.3.1.9). Catalysed by glucose-6-phosphate isomerase: pgi (JK629_11165).
- alpha-D-Glucose 6-phosphate <=> D-Fructose 6-phosphate (R13199, EC 5.3.1.9). Catalysed by glucose-6-phosphate isomerase: pgi.

Other genes on the map
- JK629_02970: DegT/DnrJ/EryC1/StrS family aminotransferase [K13017; EC 2.6.1.98]
- JK629_00655: nucleotide sugar dehydrogenase [K02474; EC 1.1.1.136, 1.1.1.-]
- JK629_04875: N-acetylneuraminate synthase family protein [K21279; EC 2.5.1.132]
- JK629_04870: HAD hydrolase family protein [K21055; EC 3.1.3.103]
- JK629_04880: glycosyltransferase family protein [K21750; EC 2.7.7.92]

Modules complete in this genome
- GDP-Man biosynthesis, Fru-6P => GDP-Man (M01000)
